Disease: developmental and epileptic encephalopathy 95
Species: Mus musculus
Database: Rat Genome Database disease ontology annotations
Description: A developmental and epileptic encephalopathy characterized by severely impaired global development, hypotonia, weakness, ataxia, coarse facial features, and intractable seizures that has material basis in homozygous or compound heterozygous mutation in the PIGS gene on chromosome 17q11.
Identifier: DOID:0070382
Synonyms: DEE95; early infantile epileptic encephalopathy 95; glycosylphosphatidylinositol biosynthesis defect 18; GPIBD18; GPI biosynthesis defect-18; PIGS-RELATED CONDITION
Parent terms: is a autosomal recessive disease; is a developmental and epileptic encephalopathy; is a Glycosylphosphatidylinositol Deficiency
Evidence codes: ISO sequence orthology

Genes annotated directly (1):
- Pigs (phosphatidylinositol glycan anchor biosynthesis, class S): ISO from OMIM; ISO from ClinVar PMID:25741868
